Type X secretion system in Alloalcanivorax dieselolei B5

Genome GCF_000300005.1 (Gammaproteobacteria); 1 of 6 orthologous groups present.

- ChiX, Type X secretion system peptidoglycan hydrolase component ChiX (COG6078): B5T_RS10745 (WP_014994526.1, 263 aa)
Not found in this genome: ChiW (COG6077), ChiY (COG6079), ChiZ (COG6080), LydA (COG6081), ZliS (COG3926)
